Amino acids and related molecules in Lysinimicrobium pelophilum NBRC 109393
Subsystem of EMBL GEMs Lysinimicrobium pelophilum NBRC 109393, a genome-scale metabolic model of Lysinimicrobium pelophilum NBRC 109393. It holds 4 reactions and 2 genes.
The model file names no subsystems; reactions are grouped by the subsystem or pathway that their identifiers have in BiGG, VMH, KEGG or MetaCyc, so a group may be only a fragment of its pathway.

1. Acetylornithine deacetylase (ACODA_1), EC 3.5.1.14, 3.5.1.16
   N2-Acetyl-L-ornithine + H2O => Acetate + L Ornithine  (cytosol)
   Genes: WP_062377589.1

2. Ornithine transacetylase (ORNTAC_1), EC 2.3.1.35
   N2-Acetyl-L-ornithine + L-Glutamate <=> N-Acetyl-L-glutamate + L Ornithine  (cytosol)

3. Dihydroxy acid dehydratase  2 3 dihydroxy 3 methylpentanoate (DHAD3)
   (R)-2,3-Dihydroxy-3-methylpentanoate => H2O + R 2 Oxo 3 methylpentanoate  (cytosol)
   Genes: WP_062380321.1

4. Isoleucine dehydrogenase (ILEDHr), EC 1.4.1.20, 1.4.1.9
   H2O + L-Isoleucine + NAD+ <=> H+ + NADH + Ammonium + R 2 Oxo 3 methylpentanoate  (cytosol)

Genes: WP_062377589.1, WP_062380321.1